4 hydroxyphenylacetate catabolism in Alicyclobacillus ferrooxydans TC 34
Subsystem of EMBL GEMs Alicyclobacillus ferrooxydans TC 34, a genome-scale metabolic model of Alicyclobacillus ferrooxydans TC 34. It holds 4 reactions and 3 genes.
The model file names no subsystems; reactions are grouped by the subsystem or pathway that their identifiers have in BiGG, VMH, KEGG or MetaCyc, so a group may be only a fragment of its pathway.

1. 4 hydroxyphenylacetate 3 monooxygenase FADH2 (4HOXPACMOF), EC 1.14.14.9
   Flavin adenine dinucleotide reduced + O2 + 4-Hydroxyphenylacetate => Flavin adenine dinucleotide oxidized + H2O + 3-4-Dihydroxyphenylacetate  (cytosol)
   Genes: WP_054971241.1

2. 3 4 dihydroxyphenylacetate 2 3 dioxygenase (DHPDO), EC 1.13.11.15
   O2 + 3-4-Dihydroxyphenylacetate => H+ + 2-Hydroxy-5-carboxymethylmuconate-Semialdehyde  (cytosol)
   Genes: WP_054969018.1

3. 5 carboxymethyl 2 hydroxymuconate delta isomerase (CMHMI), EC 5.3.3.10
   5-Carboxymethyl-2-hydroxymuconate => 5-Carboxy-2-oxohept-3-enedioate  (cytosol)

4. 5 carboxy 2 oxohept 3 enedioate decarboxylation (OPTCCL)
   H+ + 5-Carboxy-2-oxohept-3-enedioate => CO2 + 2-Hydroxyhepta-2-4-dienedioate  (cytosol)
   Genes: WP_054969102.1

Genes: WP_054971241.1, WP_054969018.1, WP_054969102.1